Proteasome - Streptomyces pristinaespiralis
KEGG pathway spri03050
Organism: Streptomyces pristinaespiralis (Prokaryotes > Bacteria > Actinomycetota > Streptomyces)
Genes are placed on KEGG's reference pathway by orthology. The organism may not use every step.
Class: Genetic Information Processing > Folding, sorting and degradation

## Genes
- SPRI_5908: ATPase AAA [K13527]
- SPRI_5912: proteasome subunit alpha [K03432; EC 3.4.25.1]
- SPRI_5911: proteasome subunit beta [K03433; EC 3.4.25.1]
